Multi-process regulation > Rop-GTPase regulatory system > GTPase interactive protein kinase (RBK/RRK)
Physcomitrium patens, MapMan bin assignment (PLAZA 5.0)

Identifier: 27.4.7
Parent bin: Multi-process regulation > Rop-GTPase regulatory system

Genes assigned to this bin (5):
- LOC112272992 (receptor-like cytosolic serine/threonine-protein kinase RBK2)
- LOC112276779 (receptor-like cytosolic serine/threonine-protein kinase RBK2)
- LOC112285789 (receptor-like cytosolic serine/threonine-protein kinase RBK1)
- Pp3c25_1650
- Pp3c25_1655
